A KEGG organism pathway
Organism: Marinagarivorans cellulosilyticus (Prokaryotes > Bacteria > other Gammaproteobacteria > Marinagarivorans)
Derived from the reference map by orthology, which does not show that the pathway is active here.
Only part of this genome's gene assignments is listed here.

Reactions:
  5-Oxopentanoate <=> Glutarate. 5-Oxopentanoate + NAD+ + H2O <=> Glutarate + NADH + H+ (R02401, EC 1.2.1.20). Catalysed by succinate-semialdehyde dehydrogenase / glutarate-semialdehyde dehydrogenase: MARGE09_P0124, MARGE09_P1204.
  Crotonoyl-CoA => (S)-3-Hydroxybutanoyl-CoA. (S)-3-Hydroxybutanoyl-CoA <=> Crotonoyl-CoA + H2O (R03026, EC 4.2.1.17). Catalysed by 3-hydroxyacyl-CoA dehydrogenase / enoyl-CoA hydratase / 3-hydroxybutyryl-CoA epimerase / enoyl-CoA isomerase: MARGE09_P2275.
  (S)-3-Hydroxybutanoyl-CoA <=> Acetoacetyl-CoA. (S)-3-Hydroxybutanoyl-CoA + NAD+ <=> Acetoacetyl-CoA + NADH + H+ (R01975, EC 1.1.1.35). Catalysed by 3-hydroxyacyl-CoA dehydrogenase / enoyl-CoA hydratase / 3-hydroxybutyryl-CoA epimerase / enoyl-CoA isomerase: MARGE09_P2275.
  Acetoacetyl-CoA => Acetyl-CoA. 2 Acetyl-CoA <=> CoA + Acetoacetyl-CoA (R00238, EC 2.3.1.9). Catalysed by acetyl-CoA C-acetyltransferase: MARGE09_P0661, MARGE09_P0961.
  [Dihydrolipoyllysine-residue succinyltransferase] S-glutaryldihydrolipoyllysine => Glutaryl-CoA. Glutaryl-CoA + Enzyme N6-(dihydrolipoyl)lysine <=> CoA + [Dihydrolipoyllysine-residue succinyltransferase] S-glutaryldihydrolipoyllysine (R02571, EC 2.3.1.61). Catalysed by 2-oxoglutarate dehydrogenase E2 component (dihydrolipoamide succinyltransferase): MARGE09_P2501.
  Enzyme N6-(dihydrolipoyl)lysine => Enzyme N6-(lipoyl)lysine. Enzyme N6-(dihydrolipoyl)lysine + NAD+ <=> Enzyme N6-(lipoyl)lysine + NADH + H+ (R07618, EC 1.8.1.4). Catalysed by dihydrolipoyl dehydrogenase: MARGE09_P2500.

The pathway described above: Lysine degradation - Marinagarivorans cellulosilyticus
KEGG pathway marq00310
Class: Metabolism > Amino acid metabolism
